UDP-alpha-D-glucuronate biosynthesis in Rhizobium favelukesii

Class: Nucleotide-sugar biosynthesis. Proteins placed by automatic annotation (unreviewed entries).

Sub-pathway: UDP-alpha-D-glucuronate from UDP-alpha-D-glucose
Step 1 of 1: UDP-glucose 6-dehydrogenase (EC 1.1.1.22). Genes: ugdH (LPU83_3230, W6REZ3), algD1 (LPU83_pLPU83d_0171, W6RK92), rkpK3 (LPU83_pLPU83d_1109, W6RP17), rkpK1 (LPU83_pLPU83d_0362, W6RSE2), algD3 (LPU83_pLPU83d_1236, W6S902)
  UDP-alpha-D-glucose + 2 NAD(+) + H2O = UDP-alpha-D-glucuronate + 2 NADH + 3 H(+) [RHEA:23596]
